Starch and sucrose metabolism - Nocardiopsis eucommiae
KEGG pathway nec00500
Organism: Nocardiopsis eucommiae (Prokaryotes > Bacteria > Actinomycetota > Nocardiopsis)
Derived from the reference map by orthology, which does not show that the pathway is active here.
Class: Metabolism > Carbohydrate metabolism

Reactions
Amylose <=> Starch (R02110, EC 2.4.1.18). Catalysed by 1,4-alpha-glucan branching enzyme: glgB (KGD82_22020).
Starch => Maltodextrin. Starch + n H2O <=> (n+1) Maltodextrin (R11261, EC 3.2.1.68). Catalysed by isoamylase: glgX (KGD82_10755).
D-Glucose 1-phosphate => UDP-glucose. UTP + D-Glucose 1-phosphate <=> Diphosphate + UDP-glucose (R00289, EC 2.7.7.9). Catalysed by UTP--glucose-1-phosphate uridylyltransferase: KGD82_14910.
D-Glucose => D-Glucose 6-phosphate. ATP + D-Glucose <=> ADP + D-Glucose 6-phosphate (R00299, EC 2.7.1.2). Catalysed by glucokinase: KGD82_23750, KGD82_08955.
alpha,alpha'-Trehalose 6-phosphate => alpha,alpha-Trehalose. alpha,alpha'-Trehalose 6-phosphate + H2O <=> alpha,alpha-Trehalose + Orthophosphate (R02778, EC 3.1.3.12). Catalysed by trehalose 6-phosphate phosphatase: otsB (KGD82_02450).
Cellobiose => D-Glucose. Cellobiose + H2O <=> 2 D-Glucose (R00306, EC 3.2.1.21). Catalysed by beta-glucosidase: KGD82_15320, KGD82_18900.
Cellodextrin => Cellobiose + D-Glucose. Cellodextrin + (n-2) H2O <=> (n-2) D-Glucose + Cellobiose (R02887, EC 3.2.1.21). Catalysed by beta-glucosidase: KGD82_15320, KGD82_18900.
Starch <=> Dextrin + Maltose (R02112, EC 3.2.1.1). Catalysed by maltose alpha-D-glucosyltransferase / alpha-amylase: treS (KGD82_22005).
Maltose <=> alpha,alpha-Trehalose (R01557, EC 5.4.99.16). Catalysed by maltose alpha-D-glucosyltransferase / alpha-amylase: treS.
Dextrin => D-Glucose. Dextrin + H2O <=> D-Glucose + Dextrin (R01791, EC 3.2.1.10). Catalysed by oligo-1,6-glucosidase: KGD82_10185.
Maltodextrin => Maltose. Maltodextrin + H2O <=> Maltose (R11262, EC 3.2.1.1). Catalysed by maltose alpha-D-glucosyltransferase / alpha-amylase: treS.
Sucrose => D-Glucose + D-Fructose. Sucrose + H2O <=> D-Fructose + D-Glucose (R00801, EC 3.2.1.10). Catalysed by oligo-1,6-glucosidase: KGD82_10185.
Isomaltose => D-Glucose. Isomaltose + H2O <=> alpha-D-Glucose + D-Glucose (R01718, EC 3.2.1.10). Catalysed by oligo-1,6-glucosidase: KGD82_10185.
beta-D-Glucoside => D-Glucose. beta-D-Glucoside + H2O <=> D-Glucose + ROH (R03527, EC 3.2.1.21). Catalysed by beta-glucosidase: KGD82_15320, KGD82_18900.
